Organism: Sphingomonas jatrophae. Proteins placed by automatic annotation (unreviewed entries).

Sub-pathway: L-isoleucine from 2-oxobutanoate
Step 1 of 4: acetolactate synthase (EC 2.2.1.6). Genes: SAMN05192580_0334 (A0A1I6JJ29), SAMN05192580_0335 (A0A1I6JJ57)
  2 pyruvate + H(+) = (2S)-2-acetolactate + CO2 [RHEA:25249]
Step 2 of 4: ketol-acid reductoisomerase (NADP(+)) (EC 1.1.1.86); ketol-acid reductoisomerase [NAD(P)(+)] (EC 1.1.1.383). Genes: ilvC (SAMN05192580_0333, A0A1I6JIT0)
  (2R)-2,3-dihydroxy-3-methylbutanoate + NADP(+) = (2S)-2-acetolactate + NADPH + H(+) [RHEA:22068]
  (2R,3R)-2,3-dihydroxy-3-methylpentanoate + NADP(+) = (S)-2-ethyl-2-hydroxy-3-oxobutanoate + NADPH + H(+) [RHEA:13493]
Step 3 of 4: dihydroxy-acid dehydratase (EC 4.2.1.9). Genes: ilvD (SAMN05192580_0165, A0A1I6JEK0)
  (2R)-2,3-dihydroxy-3-methylbutanoate = 3-methyl-2-oxobutanoate + H2O [RHEA:24809]
  (2R,3R)-2,3-dihydroxy-3-methylpentanoate = (S)-3-methyl-2-oxopentanoate + H2O [RHEA:27694]
Step 4 of 4: branched-chain-amino-acid transaminase (EC 2.6.1.42). Genes: SAMN05192580_3671 (A0A1I6M8J1)
  L-valine + 2-oxoglutarate = 3-methyl-2-oxobutanoate + L-glutamate [RHEA:24813]
  L-leucine + 2-oxoglutarate = 4-methyl-2-oxopentanoate + L-glutamate [RHEA:18321]
  L-isoleucine + 2-oxoglutarate = (S)-3-methyl-2-oxopentanoate + L-glutamate [RHEA:24801]

Pathway: L-isoleucine biosynthesis (amino-acid biosynthesis) in Sphingomonas jatrophae.
